Organism: Arabidopsis thaliana
Source: MapMan bin assignment (Mercator4 X4, Ensembl Plants 39)

Genes assigned to this bin (5):
- AFB2 (auxin signaling F-box 2)
- AFB3 (auxin signaling F-box 3)
- AFB4 (RNI-like superfamily protein)
- AFB5 (auxin F-box protein 5)
- GRH1 (GRR1-like protein 1)

MapMan bin: Phytohormones > auxin > perception and signal transduction > receptor complex > TIR1/AFB-type component
Identifier: 11.2.2.1.1
Parent bin: Phytohormones > auxin > perception and signal transduction > receptor complex
